Organism: Erigeron canadensis
Source: MapMan bin assignment (PLAZA 5.0)

Genes assigned to this bin (1):
- ECA240G3403

MapMan bin: RNA biosynthesis > RNA polymerase II-dependent transcription > transcription co-activation > MEDIATOR complex > other components > component MED34
Identifier: 15.3.4.4.5.3
Parent bin: RNA biosynthesis > RNA polymerase II-dependent transcription > transcription co-activation > MEDIATOR complex > other components
